Organism: Rhodoferax saidenbachensis. Proteins placed by automatic annotation (unreviewed entries).

Sub-pathway: XMP from IMP
Step 1 of 1: IMP dehydrogenase (EC 1.1.1.205). Genes: guaB (RS694_10215, A0A1P8KA43)
  IMP + NAD(+) + H2O = XMP + NADH + H(+) [RHEA:11708]

Pathway: XMP biosynthesis via de novo pathway (purine metabolism) in Rhodoferax saidenbachensis.
